Pathway: Starch and sucrose metabolism - Dichomitus squalens
KEGG pathway dsq00500
Organism: Dichomitus squalens (Eukaryotes > Fungi > Basidiomycetes > Agaricomycetes)
Derived from the reference map by orthology, which does not show that the pathway is active here.
Class: Metabolism > Carbohydrate metabolism

## Glycogen biosynthesis, glucose-1P => glycogen/starch (module M00854, complete in this genome)
(1) D-Glucose 1-phosphate => UDP-glucose. UTP + D-Glucose 1-phosphate <=> Diphosphate + UDP-glucose (R00289, EC 2.7.7.9). Catalysed by UTP--glucose-1-phosphate uridylyltransferase: DICSQDRAFT_124399, DICSQDRAFT_98806.
(2) UDP-glucose => Amylose. UDP-glucose + Amylose <=> UDP + Amylose (R00292, EC 2.4.1.11). Catalysed by glycogen synthase: DICSQDRAFT_68795; glycogenin: DICSQDRAFT_164692.
(3) From the substrate of step 1: D-Glucose 1-phosphate => ADP-glucose. Reaction R00948. No gene is listed for this step.
(4) ADP-glucose => Amylose. Reaction R02421. No gene is listed for this step.
(5) Amylose <=> Starch (R02110, EC 2.4.1.18). Catalysed by 1,4-alpha-glucan branching enzyme: DICSQDRAFT_163829.

## Glycogen degradation, glycogen => glucose-6P (module M00855, complete in this genome)
(1) Starch => D-Glucose 1-phosphate. Starch + Orthophosphate <=> Amylose + D-Glucose 1-phosphate (R02111, EC 2.4.1.1). Catalysed by glycogen phosphorylase: DICSQDRAFT_182386; glycogen debranching enzyme: DICSQDRAFT_53427.
(2) D-Glucose 1-phosphate <=> D-Glucose 6-phosphate (R08639, EC 5.4.2.2). Catalysed by phosphoglucomutase: DICSQDRAFT_112999.

## Further reactions
  D-Glucose => D-Glucose 6-phosphate. ATP + D-Glucose <=> ADP + D-Glucose 6-phosphate (R00299, EC 2.7.1.1). Catalysed by hexokinase: DICSQDRAFT_103564, DICSQDRAFT_110398.
  alpha,alpha-Trehalose => D-Glucose. alpha,alpha-Trehalose + H2O <=> 2 D-Glucose (R00010, EC 3.2.1.28). Catalysed by alpha,alpha-trehalase: DICSQDRAFT_72263, DICSQDRAFT_80559.
  D-Glucose 6-phosphate <=> D-Fructose 6-phosphate (R00771, EC 5.3.1.9). Catalysed by glucose-6-phosphate isomerase: DICSQDRAFT_183613.
  UDP-glucose + D-Glucose 6-phosphate => alpha,alpha'-Trehalose 6-phosphate. UDP-glucose + alpha-D-Glucose 6-phosphate <=> UDP + alpha,alpha'-Trehalose 6-phosphate (R02737, EC 2.4.1.15). Catalysed by trehalose 6-phosphate synthase: DICSQDRAFT_52775; trehalose 6-phosphate synthase/phosphatase: DICSQDRAFT_112587.
  alpha,alpha'-Trehalose 6-phosphate => alpha,alpha-Trehalose. alpha,alpha'-Trehalose 6-phosphate + H2O <=> alpha,alpha-Trehalose + Orthophosphate (R02778, EC 3.1.3.12). Catalysed by trehalose 6-phosphate synthase/phosphatase: DICSQDRAFT_112587.
  Cellulose => Cellobiose. Cellulose + H2O <=> Cellulose + Cellobiose (R02886, EC 3.2.1.91). Catalysed by cellulose 1,4-beta-cellobiosidase: DICSQDRAFT_100956, DICSQDRAFT_131122, DICSQDRAFT_96488; cellulose 1,4-beta-cellobiosidase: DICSQDRAFT_152125.
  Cellobiose => D-Glucose. Cellobiose + H2O <=> 2 D-Glucose (R00306, EC 3.2.1.21). Catalysed by beta-glucosidase: DICSQDRAFT_64087; beta-glucosidase: DICSQDRAFT_149400, DICSQDRAFT_151017, DICSQDRAFT_155963, DICSQDRAFT_176390, DICSQDRAFT_179877, DICSQDRAFT_201362.
  Cellulose => Cellodextrin. Cellulose + H2O <=> Cellulose + Cellodextrin (R11307, EC 3.2.1.4). Catalysed by endoglucanase: DICSQDRAFT_134446, DICSQDRAFT_45920, DICSQDRAFT_65561.
  Cellodextrin => Cellobiose + D-Glucose. Cellodextrin + (n-2) H2O <=> (n-2) D-Glucose + Cellobiose (R02887, EC 3.2.1.21). Catalysed by beta-glucosidase: DICSQDRAFT_64087; beta-glucosidase: DICSQDRAFT_149400, DICSQDRAFT_151017, DICSQDRAFT_155963, DICSQDRAFT_176390, DICSQDRAFT_179877, DICSQDRAFT_201362.
  Cellodextrin <=> Cellobiose (R11308, EC 3.2.1.4, 3.2.1.91). Catalysed by endoglucanase: DICSQDRAFT_134446, DICSQDRAFT_45920, DICSQDRAFT_65561; cellulose 1,4-beta-cellobiosidase: DICSQDRAFT_100956, DICSQDRAFT_131122, DICSQDRAFT_96488; cellulose 1,4-beta-cellobiosidase: DICSQDRAFT_152125.
  Starch => D-Glucose. Starch + H2O <=> D-Glucose + Starch (R01790, EC 3.2.1.3). Catalysed by glucoamylase: DICSQDRAFT_134993.
  Starch <=> Dextrin + Maltose (R02112, EC 3.2.1.1). Catalysed by alpha-amylase: DICSQDRAFT_109558, DICSQDRAFT_53090, DICSQDRAFT_84199.
  Maltose => D-Glucose. Maltose + H2O <=> 2 D-Glucose (R00028, EC 3.2.1.20). Catalysed by alpha-glucosidase: DICSQDRAFT_110931, DICSQDRAFT_151660, DICSQDRAFT_172868.
  Dextrin => D-Glucose. Dextrin + H2O <=> D-Glucose + Dextrin (R01791, EC 3.2.1.3). Catalysed by glucoamylase: DICSQDRAFT_134993.
  Maltodextrin => Maltose. Maltodextrin + H2O <=> Maltose (R11262, EC 3.2.1.1). Catalysed by alpha-amylase: DICSQDRAFT_109558, DICSQDRAFT_53090, DICSQDRAFT_84199.
  Sucrose => D-Glucose + D-Fructose. Sucrose + H2O <=> D-Fructose + D-Glucose (R00801, EC 3.2.1.20, 3.2.1.26). Catalysed by alpha-glucosidase: DICSQDRAFT_110931, DICSQDRAFT_151660, DICSQDRAFT_172868; beta-fructofuranosidase: DICSQDRAFT_107360, DICSQDRAFT_171036.
  D-Fructose => D-Fructose 6-phosphate. ATP + D-Fructose <=> ADP + D-Fructose 6-phosphate (R00760, EC 2.7.1.1). Catalysed by hexokinase: DICSQDRAFT_103564, DICSQDRAFT_110398.
  Sucrose 6-phosphate => D-Fructose + D-Glucose 6-phosphate. Sucrose 6-phosphate + H2O <=> D-Fructose + D-Glucose 6-phosphate (R03921, EC 3.2.1.26). Catalysed by beta-fructofuranosidase: DICSQDRAFT_107360, DICSQDRAFT_171036.
  UDP-glucose => 1,3-beta-D-Glucan. UDP-glucose + 1,3-beta-D-Glucan <=> UDP + 1,3-beta-D-Glucan (R03118, EC 2.4.1.34). Catalysed by 1,3-beta-glucan synthase: DICSQDRAFT_49951, DICSQDRAFT_88574.
  1,3-beta-D-Glucan => D-Glucose. 1,3-beta-D-Glucan + H2O <=> D-Glucose + 1,3-beta-D-Glucan (R00308, EC 3.2.1.58). Catalysed by glucan 1,3-beta-glucosidase: DICSQDRAFT_111961, DICSQDRAFT_112457, DICSQDRAFT_133166, DICSQDRAFT_173625, DICSQDRAFT_49107, DICSQDRAFT_52026, DICSQDRAFT_72970, DICSQDRAFT_76832, DICSQDRAFT_78058, DICSQDRAFT_97713.
  beta-D-Glucoside => D-Glucose. beta-D-Glucoside + H2O <=> D-Glucose + ROH (R03527, EC 3.2.1.21). Catalysed by beta-glucosidase: DICSQDRAFT_64087; beta-glucosidase: DICSQDRAFT_149400, DICSQDRAFT_151017, DICSQDRAFT_155963, DICSQDRAFT_176390, DICSQDRAFT_179877, DICSQDRAFT_201362.

## Other genes on the map
  DICSQDRAFT_148593: hypothetical protein [K22337]

## Compounds on the reference map, across all species
UDP-glucose; D-Glucose; D-Fructose 6-phosphate; Sucrose; D-Glucose 6-phosphate; D-Fructose; D-Glucose 1-phosphate; Cellobiose; Maltose; Isomaltose; Starch; Dextran; GDP-glucose; ADP-glucose; CDP-glucose; beta-D-Glucose 1-phosphate; alpha,alpha'-Trehalose 6-phosphate; Amylose; Dextrin; Cellulose; beta-D-Glucoside; 1,3-beta-D-Glucan; Cyclomaltodextrin; alpha,alpha-Trehalose; alpha-D-Glucose 1,6-bisphosphate; Levanbiose; Cellodextrin; Maltodextrin; Sucrose 6'-phosphate; Maltose 6'-phosphate; (2,1-beta-D-Fructosyl)n; 6-Phospho-beta-D-glucosyl-(1,4)-D-glucose; 3-Ketosucrose; Levan; 1-alpha-D-[(1->4)-alpha-D-Glucosyl](n-1)-alpha-D-glucopyranoside; Sucrose 6-phosphate; alpha-Maltose 1-phosphate

## Modules complete in this genome
  Glycogen degradation, glycogen => glucose-6P (M00855)
  Glycogen biosynthesis, glucose-1P => glycogen/starch (M00854)

## Related pathways
  Glycolysis / Gluconeogenesis; Amino sugar and nucleotide sugar metabolism
